# Ribosome biogenesis in eukaryotes - Aeromonas oralensis
KEGG pathway aoj03008
Organism: Aeromonas oralensis (Prokaryotes > Bacteria > other Gammaproteobacteria > Aeromonas)
The steps and any description are KEGG's general ones. This genome's genes are matched to them by orthology.
Only part of this genome's gene assignments is listed here.
Class: Genetic Information Processing > Translation

[Genes]
- rnc (ACPDZI_03765): ribonuclease III [K03685; EC 3.1.26.3]
- ACPDZI_10235: PA4780 family RIO1-like protein kinase [K07178; EC 2.7.11.1]
- orn (ACPDZI_17740): oligoribonuclease [K13288; EC 3.1.-.-]
